CTP biosynthesis via de novo pathway in Aspergillus vadensis CBS 113365

Class: Pyrimidine metabolism. Proteins placed by automatic annotation (unreviewed entries).

Sub-pathway: CTP from UDP
Step 2 of 2: CTP synthase (glutamine hydrolyzing) (EC 6.3.4.2). Genes: BO88DRAFT_404506 (A0A319BA47)
  UTP + L-glutamine + ATP + H2O = CTP + L-glutamate + ADP + phosphate + 2 H(+) [RHEA:26426]
